A KEGG organism pathway
Organism: Streptomyces lydicus A02 (Prokaryotes > Bacteria > Actinomycetota > Streptomyces)
Derived from the reference map by orthology, which does not show that the pathway is active here.

## Reactions
* 3-Chloro-2-methyldienelactone => 3-Chloro-2-methylmaleylacetate. 3-Chloro-2-methyldienelactone + H2O <=> 3-Chloro-2-methylmaleylacetate (R09220, EC 3.1.1.45). Catalysed by carboxymethylenebutenolidase: T261_0283, T261_0606, T261_05169.
* 2-Chloro-5-methyl-cis-dienelactone => 2-Chloro-5-methylmaleylacetate. 2-Chloro-5-methyl-cis-dienelactone + H2O <=> 2-Chloro-5-methylmaleylacetate (R09222, EC 3.1.1.45). Catalysed by carboxymethylenebutenolidase: T261_0283, T261_0606, T261_05169.

The pathway described above: Toluene degradation - Streptomyces lydicus A02
KEGG pathway sld00623
Class: Metabolism > Xenobiotics biodegradation and metabolism
